Organism: Austrofundulus limnaeus. Proteins placed by automatic annotation (unreviewed entries).

Sub-pathway: L-asparagine from L-aspartate (L-Gln route)
Step 1 of 1: asparagine synthase (glutamine-hydrolyzing) (EC 6.3.5.4). Genes: asns (A0A2I4CL75)
  L-aspartate + L-glutamine + ATP + H2O = L-asparagine + L-glutamate + AMP + diphosphate + H(+) [RHEA:12228]

Pathway: L-asparagine biosynthesis (amino-acid biosynthesis) in Austrofundulus limnaeus.
